One subsystem of 2763661.3 (emmamglass/ProbioticsAndWomensHealth), a genome-scale metabolic model of Bianquea renquensis: 4 reactions and 15 genes.
The model file names no subsystems; reactions are grouped by the subsystem or pathway that their identifiers have in BiGG, VMH, KEGG or MetaCyc, so a group may be only a fragment of its pathway.
Identifiers like bpro:PMF13cell1_03297 are KEGG genes, often of other species, which seem to stand in for this genome's matching genes.

reaction | equation | compartment | EC | gene rule | PMID
Chloroacetaldehyde:NAD+ oxidoreductase | 2-Chloroethanal + H2O + NAD <=> Chloroacetic acid + NADH + 2 H+ | cytosol | 1.2.1.-, 1.2.1.3 | bpro:PMF13cell1_03297 | -
Reduced Ferredoxin:Acetylene Oxidoreductase (Atp-Hydrolysing) | Ethyne + H2O + ATP + H+ + Reducedferredoxin <=> Ethylene + ADP + Phosphate + Oxidizedferredoxin | cytosol | 1.18.6.1 | tav:G4V39_02705 or cmiu:B1H56_10540 or cpat:CLPA_c19400 or fpla:A4U99_06700 or anr:Ana3638_18690 or mae:Maeo_0506 or taz:TREAZ_1719 | -
cis-3-Chloro-2-propene-1-ol:NAD+ oxidoreductase | cis-3-Chloro-2-propene-1-ol + NAD <=> NADH + H+ + cis-3-Chloroallyl aldehyde | cytosol | 1.1.1.1 | bfr:BF1290 or ccau:EG346_00710 or ttm:Tthe_0864 or btt:HD73_3744 or cpy:Cphy_3925 or sbu:SpiBuddy_2716 or rpb:RPB_1148 | -
rxn06890 | cis-3-Chloroallyl aldehyde + H2O => cis-3-Chloroacrylic acid + 3 H+ | cytosol | 1.2.1.3 | bpro:PMF13cell1_03297 | -

Genes: bpro:PMF13cell1_03297, tav:G4V39_02705, cmiu:B1H56_10540, cpat:CLPA_c19400, fpla:A4U99_06700, anr:Ana3638_18690, mae:Maeo_0506, taz:TREAZ_1719, bfr:BF1290, ccau:EG346_00710, ttm:Tthe_0864, btt:HD73_3744, cpy:Cphy_3925, sbu:SpiBuddy_2716, rpb:RPB_1148

Subsystem: Chloroalkane and chloroalkene degradation